L-serine biosynthesis in Myroides pelagicus

Class: Amino-acid biosynthesis. Proteins placed by automatic annotation (unreviewed entries).

Sub-pathway: L-serine from 3-phospho-D-glycerate
Step 2 of 3: phosphoserine transaminase (EC 2.6.1.52). Genes: serC (GJV77_07780, A0A7K1GLS2)
  O-phospho-L-serine + 2-oxoglutarate = 3-phosphooxypyruvate + L-glutamate [RHEA:14329]
  4-(phosphooxy)-L-threonine + 2-oxoglutarate = (R)-3-hydroxy-2-oxo-4-phosphooxybutanoate + L-glutamate [RHEA:16573]
